Organism: Daphnia galeata. Proteins placed by automatic annotation (unreviewed entries).

Sub-pathway: (S)-lactate from pyruvate
Step 1 of 1: L-lactate dehydrogenase (EC 1.1.1.27). Genes: DGAL_LOCUS3164 (A0A8J2RJ94), DGAL_LOCUS2663 (A0A8J2W060)
  (S)-lactate + NAD(+) = pyruvate + NADH + H(+) [RHEA:23444]

Pathway: pyruvate fermentation to lactate (fermentation) in Daphnia galeata.
